# Sulfolobus islandicus L.S.2.15

Carbohydrate-active enzymes of this genome, by CAZy family (locus or protein name [GenBank protein]).
Taxonomy ID: 429572
Lineage: cellular organisms; Archaea; TACK group; Thermoproteota; Thermoprotei; Sulfolobales; Sulfolobaceae; Sulfolobus; Sulfolobus islandicus
Glycoside Hydrolases (GH) in 26 proteins; GlycosylTransferases (GT) in 44 proteins; Carbohydrate Esterases (CE) in 2 proteins; Carbohydrate-Binding Modules (CBM) in 2 proteins

GH1 (1): LS215_2510 [ACP36466.1]
GH2 (1): LS215_2491 [ACP36452.1]
GH3 (1): LS215_2494 [ACP36454.1]
GH5 (1): LS215_2522 [ACP36477.1]
GH12 (2): LS215_0676 [ACP34754.1]; LS215_0362 [ACP34505.1]
GH13 (1): LS215_0443 [ACP34569.1]
GH15 (5): LS215_2730 [ACP36665.1]; LS215_0291 [ACP34444.1]; LS215_1321 [ACP35329.1]; LS215_2741 [ACP36676.1]; LS215_1165 [ACP35179.1]
GH29 (1): LS215_2472 [ACP36435.1]
GH31 (2): LS215_2479 [ACP36442.1]; LS215_2508 [ACP36464.1]
GH36 (1): LS215_2406 [ACP36380.1]
GH38 (1): LS215_2523 [ACP36478.1]
GH57 (2): LS215_1323 [ACP35331.1]; LS215_1160 [ACP35174.1]
GH78 (1): LS215_2506 [ACP36462.1]
GH116 (3): LS215_0672 [ACP34750.1]; LS215_2489 [ACP36451.1]; LS215_2801 [ACP36736.1]
GH170 (1): LS215_0500 [ACP34616.1]
GT2 (17): LS215_0213 [ACP34368.1]; LS215_0619 [ACP34706.1]; LS215_0679 [ACP34758.1]; LS215_1015 [ACP35049.1]; LS215_1044 [ACP35075.1]; LS215_2177 [ACP36164.1]; LS215_2279 [ACP36264.1]; LS215_2289 [ACP36274.1]; LS215_2526 [ACP36481.1]; LS215_0612 [ACP34700.1]; LS215_0624 [ACP34711.1]; LS215_1021 [ACP35055.1]; LS215_1026 [ACP35060.1]; LS215_1032 [ACP35065.1]; LS215_1038 [ACP35070.1]; LS215_1039 [ACP35071.1]; LS215_1042 [ACP35073.1]
GT4 (21): LS215_1565 [ACP35570.1]; LS215_2708 [ACP36643.1]; LS215_0618 [ACP34705.1]; LS215_0625 [ACP34712.1]; LS215_0644 [ACP34731.1]; LS215_1025 [ACP35059.1]; LS215_1027 [ACP35061.1]; LS215_1037 [ACP35069.1]; LS215_1043 [ACP35074.1]; LS215_1857 [ACP35853.1]; LS215_2870 [ACP36803.1]; LS215_0515 [ACP34630.1]; LS215_0613 (probable fragment) [ACP34701.1]; LS215_0621 [ACP34708.1]; LS215_0627 [ACP34714.1]; LS215_1016 (fragment) [ACP35050.1]; LS215_1034 [ACP35066.1]; LS215_1036 [ACP35068.1]; LS215_1041 [ACP35072.1]; LS215_2540 [ACP36494.1]; LS215_2729 [ACP36664.1]
GT5 (1): LS215_1324 [ACP35332.1]
GT21 (1): LS215_0026 [ACP34180.1]
GT35 (1): LS215_0434 (fragment) [ACP34563.1]
GT66 (1): LS215_1264 [ACP35274.1]
GT115 (1): LS215_0306 [ACP34459.1]
GTnc (1): LS215_0558 (fragment) [ACP34661.1]
CE9 (1): LS215_2802 [ACP36737.1]
CE14 (1): LS215_0516 [ACP34631.1]
CBM48+GH13 (2): LS215_0444 [ACP34570.1]; LS215_0445 [ACP34571.1]